Pentose and glucuronate interconversions in Agathobaculum sp. Marseille-P4005 (metagenomic species pangenome msp_1381)
Subsystem of Gut microbiome atlas model msp_1381, a genome-scale metabolic model of Agathobaculum sp. Marseille-P4005 (metagenomic species pangenome msp_1381). It holds 11 reactions.
The model file names no subsystems; reactions are grouped by the subsystem or pathway that their identifiers have in BiGG, VMH, KEGG or MetaCyc, so a group may be only a fragment of its pathway.

1. D-xylose:NAD+ 1-oxidoreductase (rxn01041), EC 1.1.1.175, 1.1.1.121
   NAD + Xylose ⇌ NADH + H+ + D-Xylonolactone  (cytosol)

2. D-xylose:NADP+ 1-oxidoreductase (rxn01042), EC 1.1.1.179
   NADP + Xylose ⇌ NADPH + H+ + D-Xylonolactone  (cytosol)

3. D-Glucuronate ketol-isomerase (rxn01080), EC 5.3.1.12
   Glucuronate ⇌ D-Fructuronate  (cytosol)

4. D-Mannonate:NAD+ 5-oxidoreductase (rxn01775), EC 1.1.1.57
   NAD + D-Mannonate ⇌ NADH + H+ + D-Fructuronate  (cytosol)

5. D-Altronate hydro-lyase (rxn01122), EC 4.2.1.7
   D-Altronate → H2O + 2-keto-3-deoxygluconate  (cytosol)

6. 2-Dehydro-3-deoxy-D-gluconate:NAD+ 5-oxidoreductase (rxn01124), EC 1.1.1.125, 1.1.1.127
   NADH + H+ + 2,5-Diketo-3-deoxy-D-gluconate → NAD + 2-keto-3-deoxygluconate  (cytosol)

7. D-Galacturonate ketol-isomerase (rxn01457), EC 5.3.1.12
   D-Galacturonate ⇌ D-Tagaturonate  (cytosol)

8. D-Altronate:NAD+ 3-oxidoreductase (rxn01857), EC 1.1.1.58
   NAD + D-Altronate ⇌ NADH + H+ + D-Tagaturonate  (cytosol)

9. D-mannonate hydro-lyase (rxn03885), EC 4.2.1.8
   D-Mannonate → H2O + 2-keto-3-deoxygluconate  (cytosol)

10. D-arabinitol:NADP+ oxidoreductase (rxn04941), EC 1.1.1.287
   NADPH + H+ + D-Lyxulose → NADP + D-Lyxitol  (cytosol)

11. D-arabinitol:NADP+ oxidoreductase (rxn04942), EC 1.1.1.287
   NADP + D-Lyxitol ⇌ NADPH + H+ + D-Ribulose  (cytosol)